Gut microbiome atlas model msp_0122: Valine, leucine and isoleucine degradation
Organism: unclassified Bacteroides (metagenomic species pangenome msp_0122)
8 reactions.
The model file names no subsystems; reactions are grouped by the subsystem or pathway that their identifiers have in BiGG, VMH, KEGG or MetaCyc, so a group may be only a fragment of its pathway.

1. (R)-2-Methyl-3-oxopropanoyl-CoA CoA-carbonylmutase, EC 5.4.99.2
   L-methylmalonyl-CoA <-> Succinyl-CoA  (cytosol)

2. L-Leucine:2-oxoglutarate aminotransferase, EC 2.6.1.42, 2.6.1.6, 2.6.1.67
   2-Oxoglutarate + L-Leucine <-> L-Glutamate + 4MOP  (cytosol)

3. L-Valine:2-oxoglutarate aminotransferase, EC 2.6.1.42, 2.6.1.6
   2-Oxoglutarate + L-Valine <-> L-Glutamate + 3-Methyl-2-oxobutanoate  (cytosol)

4. L-Isoleucine:2-oxoglutarate aminotransferase, EC 2.6.1.42
   2-Oxoglutarate + L-Isoleucine <-> L-Glutamate + 3MOP  (cytosol)

5. Propanoyl-CoA:carbon-dioxide ligase (ADP-forming), EC 6.4.1.3
   ATP + Propionyl-CoA + H2CO3 -> ADP + Phosphate + H+ + D-methylmalonyl-CoA  (cytosol)

6. (R)-2-Methyl-3-oxopropanoyl-CoA 2-epimerase, EC 5.1.99.1
   L-methylmalonyl-CoA <-> D-methylmalonyl-CoA  (cytosol)

7. 3-Methylbutanoyl-CoA:(acceptor) 2,3-oxidoreductase, EC 1.3.99.3, 1.3.99.10
   FADH2 + Dimethylacryloyl-CoA -> FAD + Isovaleryl-CoA  (cytosol)

8. 3-Methylcrotonoyl-CoA:carbon-dioxide ligase (ADP-forming), EC 6.4.1.4
   ATP + H2CO3 + Dimethylacryloyl-CoA <-> ADP + Phosphate + H+ + 3-Methylglutaconyl-CoA  (cytosol)